D-gluconate degradation in Aspergillus violaceofuscus CBS 115571

Class: Carbohydrate acid metabolism. Proteins placed by automatic annotation (unreviewed entries).

Member: gluconokinase (EC 2.7.1.12). Genes: BO99DRAFT_361609 (A0A2V5HBR7), BO99DRAFT_470234 (A0A2V5HR37)
  D-gluconate + ATP = 6-phospho-D-gluconate + ADP + H(+) [RHEA:19433]
